# Phenylalanine metabolism - Thalassotalea sp. HSM 43
KEGG pathway tht00360
Organism: Thalassotalea sp. HSM 43 (Prokaryotes > Bacteria > other Gammaproteobacteria > Thalassotalea)
Derived from the reference map by orthology, which does not show that the pathway is active here.
Class: Metabolism > Amino acid metabolism

## Reactions
* trans-3-Hydroxycinnamate => trans-2,3-Dihydroxycinnamate. trans-3-Hydroxycinnamate + Oxygen + NADH + H+ <=> trans-2,3-Dihydroxycinnamate + H2O + NAD+ (R06787, EC 1.14.13.127). Catalysed by 3-(3-hydroxy-phenyl)propionate hydroxylase: E2K93_09020.
* Phenylacetic acid => Phenylacetyl-CoA. ATP + Phenylacetic acid + CoA <=> AMP + Diphosphate + Phenylacetyl-CoA (R02539, EC 6.2.1.30). Catalysed by phenylacetate-CoA ligase: E2K93_09230.
* Phenylacetyl-CoA => 2-(1,2-Epoxy-1,2-dihydrophenyl)acetyl-CoA. Phenylacetyl-CoA + Oxygen + NADPH + H+ <=> 2-(1,2-Epoxy-1,2-dihydrophenyl)acetyl-CoA + H2O + NADP+ (R09838, EC 1.14.13.149). Catalysed by ring-1,2-phenylacetyl-CoA epoxidase subunit PaaA: E2K93_02585.
* 3-(3-Hydroxyphenyl)propanoic acid => 3-(2,3-Dihydroxyphenyl)propanoate. 3-(3-Hydroxyphenyl)propanoic acid + Oxygen + NADH + H+ <=> 3-(2,3-Dihydroxyphenyl)propanoate + H2O + NAD+ (R06786, EC 1.14.13.127). Catalysed by 3-(3-hydroxy-phenyl)propionate hydroxylase: E2K93_09020.
* Phenylpyruvate <=> L-Phenylalanine. L-Phenylalanine + 2-Oxoglutarate <=> Phenylpyruvate + L-Glutamate (R00694, EC 2.6.1.1, 2.6.1.9). Catalysed by aspartate aminotransferase: E2K93_06930; histidinol-phosphate aminotransferase: hisC (E2K93_01210).
* D-Phenylalanine => Phenylpyruvate. D-Phenylalanine + H2O + Quinone <=> Phenylpyruvate + Ammonia + Hydroquinone (R01374, EC 1.4.5.1). Catalysed by D-amino-acid dehydrogenase: E2K93_02455.
* Phenylpyruvate => 2-Hydroxyphenylacetate. Phenylpyruvate + Oxygen <=> 2-Hydroxyphenylacetate + CO2 (R01372, EC 1.13.11.27). Catalysed by 4-hydroxyphenylpyruvate dioxygenase: hppD (E2K93_08845).
* Phenylacetaldehyde <=> Phenylacetic acid. Phenylacetaldehyde + NAD+ + H2O <=> Phenylacetic acid + NADH + H+ (R02536, EC 1.2.1.39). Catalysed by phenylacetaldehyde dehydrogenase: E2K93_09005.
* D-Phenylalanine <=> Phenylpyruvate. D-Phenylalanine + 2-Oxoglutarate <=> Phenylpyruvate + D-Glutamate (R01582, EC 2.6.1.21). Catalysed by D-alanine transaminase: E2K93_14395.
* L-Phenylalanine => 2-Phenylacetamide. L-Phenylalanine + Oxygen <=> 2-Phenylacetamide + CO2 (R00698, EC 1.11.1.21). Catalysed by catalase-peroxidase: katG (E2K93_11835).
* Phenethylamine <=> Phenylacetaldehyde. Phenethylamine + Oxygen + H2O <=> Phenylacetaldehyde + Ammonia + Hydrogen peroxide (R02613, EC 1.4.3.4). Catalysed by monoamine oxidase: E2K93_09305.
* L-Phenylalanine => L-Tyrosine. Tetrahydrobiopterin + L-Phenylalanine + Oxygen <=> Dihydrobiopterin + L-Tyrosine + H2O (R01795, EC 1.14.16.1). Catalysed by phenylalanine-4-hydroxylase: E2K93_13405.
